2-deoxy-D-ribose 1-phosphate degradation in Planococcus halotolerans

Class: Carbohydrate degradation. Proteins placed by automatic annotation (unreviewed entries).

Sub-pathway: D-glyceraldehyde 3-phosphate and acetaldehyde from 2-deoxy-alpha-D-ribose 1-phosphate
Step 2 of 2: deoxyribose-phosphate aldolase (EC 4.1.2.4). Genes: deoC (DP120_11390, A0A365KTX9)
  2-deoxy-D-ribose 5-phosphate = D-glyceraldehyde 3-phosphate + acetaldehyde [RHEA:12821]
